MapMan bin: Cellular respiration > oxidative phosphorylation > NADH dehydrogenase complex > non-core modules > beta subcomplex > component NDUFB1
Species: Solanum tuberosum
Database: MapMan bin assignment (PLAZA 5.0)
Identifier: 2.4.1.4.2.1
Parent bin: Cellular respiration > oxidative phosphorylation > NADH dehydrogenase complex > non-core modules > beta subcomplex

Genes assigned to this bin (1):
- LOC102591325 (NADH-ubiquinone oxidoreductase 20.9 kDa subunit)
